A KEGG organism pathway
Organism: Thermomicrobium roseum (Prokaryotes > Bacteria > Thermomicrobiota > Thermomicrobium)
Genes are placed on KEGG's reference pathway by orthology. The organism may not use every step.
Only part of this genome's gene assignments is listed here.

[Reactions]
UDP-glucose <=> UDP-glucuronate. UDP-glucose + H2O + 2 NAD+ <=> UDP-glucuronate + 2 NADH + 2 H+ (R00286, EC 1.1.1.22). Catalysed by UDPglucose 6-dehydrogenase: trd_0813.
D-Mannonate <=> 2-Dehydro-3-deoxy-D-gluconate. D-Mannonate <=> 2-Dehydro-3-deoxy-D-gluconate + H2O (R05606, EC 4.2.1.8). Catalysed by mannonate dehydratase: trd_0912; mannonate dehydratase: trd_1957.
2-Dehydro-3-deoxy-D-xylonate => 2,5-Dioxopentanoate. 2-Dehydro-3-deoxy-D-xylonate <=> 2,5-Dioxopentanoate + H2O (R09186, EC 4.2.1.141). Catalysed by 2-dehydro-3-deoxy-D-arabinonate dehydratase: trd_1918.
D-Ribulose 5-phosphate <=> D-Xylulose 5-phosphate (R01529, EC 5.1.3.1). Catalysed by ribulose-phosphate 3-epimerase: rpe (trd_0613).

The pathway described above: Pentose and glucuronate interconversions - Thermomicrobium roseum
KEGG pathway tro00040
Class: Metabolism > Carbohydrate metabolism
